Lycopene catabolism

Organism: Triticum aestivum
Source: Plant Reactome R-TAE-9609352; GO: lycopene catabolic process (GO:1901176)

Inferred computationally, by protein orthology, from the curated rice pathway; names of forms and residue numbers follow that pathway's proteins.

Part of: Secondary metabolism

Steps (the source gives no order):

(1) 4,8,13-trimethylhexadeca-heptaenedial biosynthesis from lycopene
trans-lycopene + O2 -> pseudoionone + 4,8,13-trimethylhexadeca-heptaenedial
Compartment: plastid stroma
Where:
  trans-lycopene = lycopene

(2) 4,9,13-trimethyltetradeca-2,4,6,8,10,12-hexaene-1,14-dial biosynthesis from lycopene
trans-lycopene + O2 -> pseudoionone + 4,9,13-trimethyltetradeca-2,4,6,8,10,12-hexaene-1,14-dial
Compartment: plastid stroma

(3) 4,9-dimethyldodeca-2,4,6,8,10-pentaene-1,12-dial biosynthesis from lycopene
trans-lycopene + O2 -> pseudoionone + 4,9-dimethyldodeca-2,4,6,8,10-pentaene-1,12-dial
Compartment: plastid stroma
Catalysed by: Homologues of CCD1 [cytosol], carotenoid dioxygenase activity
Where:
  4,9-dimethyldodeca-2,4,6,8,10-pentaene-1,12-dial = 4,9-dimethyldodeca-2,4,6,8,10-pentaenedial
  Homologues of CCD1 = any of TraesCS5A02G002200, LOC123110040, LOC123101914, LOC123124045, LOC123106258, TraesCS5B02G001800, LOC123119011, TraesCS5D02G002800

Genes (8): LOC123101914, LOC123106258, LOC123110040, LOC123119011, LOC123124045, TraesCS5A02G002200, TraesCS5B02G001800, TraesCS5D02G002800